Diglucosyl-diacylglycerol biosynthesis in Bacillus thuringiensis

Class: Glycolipid metabolism. Proteins placed by automatic annotation (unreviewed entries).

Member: diglucosyl diacylglycerol synthase (1,6-linking) (EC 2.4.1.315). Genes: ugtP (CAB88_01710, A0A1B1L049)
  a 1,2-diacyl-3-O-(beta-D-glucopyranosyl)-sn-glycerol + UDP-alpha-D-glucose = a 1,2-diacyl-3-O-(beta-D-Glc-(1->6)-beta-D-Glc)-sn-glycerol + UDP + H(+) [RHEA:39031]
  a 1,2-diacyl-sn-glycerol + UDP-alpha-D-glucose = a 1,2-diacyl-3-O-(beta-D-glucopyranosyl)-sn-glycerol + UDP + H(+) [RHEA:17285]
  a 1,2-diacyl-3-O-(beta-D-Glc-(1->6)-beta-D-Glc)-sn-glycerol + UDP-alpha-D-glucose = a 1,2-diacyl-3-O-(beta-D-Glc-(1->6)-beta-D-Glc-(1->6)-beta-D-Glc)-sn-glycerol + UDP + H(+) [RHEA:39027]
